# Bacillus altitudinis JYY-02

Carbohydrate-active enzymes of this genome, by CAZy family (locus or protein name [GenBank protein]).
Taxonomy ID: 293387
Lineage: cellular organisms; Bacteria; Bacillati; Bacillota; Bacilli; Caryophanales; Bacillaceae; Bacillus; complex; Bacillus altitudinis
Glycoside Hydrolases (GH) in 36 proteins; GlycosylTransferases (GT) in 39 proteins; Polysaccharide Lyases (PL) in 2 proteins; Carbohydrate Esterases (CE) in 12 proteins; Carbohydrate-Binding Modules (CBM) in 14 proteins

GH1
  MMZ59_17960 [UNG01036.1]
  MMZ59_18120 [UNG01067.1]
  MMZ59_18515 (AscB) [UNG01141.1]
  MMZ59_10860 [UNF99716.1]
  MMZ59_18445 [UNG01127.1]
  MMZ59_18560 (BglA) [UNG03085.1]
  MMZ59_08945 [UNG02861.1]
  MMZ59_01425 [UNG01463.1]
GH3
  MMZ59_01035 [UNG01393.1]
GH4
  MMZ59_17780 (LicH) [UNG01002.1]
  MMZ59_08990 [UNG02869.1]
  MMZ59_03520 (LicH) [UNG01848.1]
GH5
  MMZ59_08085 [UNG02698.1]
GH9+CBM3
  MMZ59_08070 [UNG02695.1]
GH10
  MMZ59_08080 [UNG02697.1]
GH11
  MMZ59_09390 (MJT) [UNF99432.1]
GH13
  MMZ59_03825 (TreC) [UNG01909.1]
GH16
  MMZ59_02765 [UNG01710.1]
GH23
  MMZ59_09480 [UNF99450.1]
  MMZ59_05715 [UNG02251.1]
GH28
  MMZ59_15315 [UNG00532.1]
GH30
  MMZ59_08975 [UNG02867.1]
GH32
  MMZ59_17550 [UNG00960.1]
GH33
  MMZ59_15280 [UNG00525.1]
GH38
  MMZ59_01450 (MngB) [UNG01468.1]
GH42
  MMZ59_18370 [UNG01112.1]
GH43+CBM6
  MMZ59_08980 [UNG03005.1]
GH43+CBM91
  MMZ59_09410 [UNF99436.1]
GH48
  MMZ59_08075 [UNG02696.1]
GH51
  MMZ59_12850 [UNG00088.1]
GH53
  MMZ59_18365 [UNG01111.1]
GH73
  MMZ59_16485 [UNG00757.1]
GH105
  MMZ59_13605 [UNG00235.1]
GH126
  MMZ59_02420 [UNG01650.1]
GH171
  MMZ59_01030 [UNG01392.1]
GT1
  MMZ59_15855 [UNG00637.1]
GT2
  MMZ59_16455 [UNG00752.1]
  MMZ59_15520 [UNG00572.1]
  MMZ59_16430 [UNG00747.1]
  MMZ59_17480 [UNG03073.1]
  MMZ59_13775 [UNG00267.1]
  MMZ59_17300 [UNG00912.1]
  MMZ59_15770 [UNG00620.1]
  MMZ59_04190 [UNG01979.1]
  MMZ59_02435 [UNG01653.1]
  MMZ59_15755 [UNG00617.1]
  MMZ59_17525 [UNG00955.1]
  MMZ59_16150 [UNG00694.1]
  MMZ59_03575 [UNG01859.1]
  MMZ59_16570 [UNG00773.1]
  MMZ59_03630 [UNG01870.1]
  MMZ59_09725 [UNF99498.1]
  MMZ59_16360 [UNG00735.1]
GT4
  MMZ59_16355 [UNG00734.1]
  MMZ59_16385 [UNG00739.1]
  MMZ59_15765 [UNG00619.1]
  MMZ59_10140 (BshA) [UNF99578.1]
  MMZ59_15775 [UNG00621.1]
GT26
  MMZ59_16475 [UNG00755.1]
GT28
  MMZ59_09890 [UNF99531.1]
  MMZ59_07355 (MurG) [UNG02557.1]
GT51
  MMZ59_14510 [UNG00383.1]
  MMZ59_05060 [UNG02125.1]
  MMZ59_17200 [UNG00892.1]
  MMZ59_10075 [UNF99565.1]
GT119
  MMZ59_17590 [UNG00968.1]
  MMZ59_07350 (SpovE) [UNG02556.1]
  MMZ59_07160 (FtsW) [UNG02524.1]
  MMZ59_14080 (FtsW) [UNG00303.1]
  MMZ59_14075 (RodA) [UNG00302.1]
GT122
  MMZ59_15760 [UNG00618.1]
GTnc
  MMZ59_17450 [UNG00942.1]
  MMZ59_03580 [UNG01860.1]
  MMZ59_03570 [UNG01858.1]
PL1
  MMZ59_17840 [UNG01014.1]
PL9
  MMZ59_17765 [UNG00999.1]
CE4
  MMZ59_15820 [UNG00630.1]
  MMZ59_11865 [UNF99906.1]
  MMZ59_03925 (PdaA) [UNG01928.1]
  MMZ59_08145 [UNG03000.1]
  MMZ59_11795 [UNF99893.1]
  MMZ59_00985 (PdaB) [UNG01388.1]
CE7
  MMZ59_01920 [UNG01553.1]
CE8
  MMZ59_09295 [UNG02926.1]
CE9
  MMZ59_16045 (NagA) [UNG00673.1]
CE12
  MMZ59_04060 [UNG01953.1]
CE14
  MMZ59_10145 (Bshb1) [UNF99579.1]
CEnc
  MMZ59_05915 [UNG02289.1]
CBM50
  MMZ59_10455 [UNF99640.1]
  MMZ59_10420 [UNF99634.1]
  MMZ59_06065 [UNG02318.1]
  MMZ59_06765 [UNG02454.1]
  MMZ59_12565 [UNG00034.1]
  MMZ59_14205 [UNG00327.1]
CBM50+CBM50
  MMZ59_09510 [UNF99456.1]
  MMZ59_04760 [UNG02067.1]
CBM50+CBM50+CBM50+CBM50
  MMZ59_09595 [UNF99472.1]
CBM50+CBM50+GH18
  MMZ59_00120 (fragment) [UNG02934.1]
CBM63
  MMZ59_10740 [UNG03014.1]